Fatty acid degradation in Methylovorus sp. (strain MP688)
Subsystem of Path2Models BMID000000141357, a genome-scale metabolic model of Methylovorus sp. (strain MP688). It holds 3 reactions and 8 genes.
The model assigns no subsystems; reactions are grouped by the KEGG pathway of their KEGG reaction, so a group may be only a fragment of its pathway. Arrows are two-way because the pipeline did not curate directions.

1. Long-chain-fatty-acid:[acyl-carrier-protein] ligase (AMP-forming) (MNXR59248_i), EC 6.2.1.20
   ATP + oleate + holo-[acyl-carrier protein] ⇌ diphosphate(3-) + AMP + acyl-[acyl-carrier protein]  (intracellular)
   Genes: MPQ_2716

2. Aldehyde:NAD+ oxidoreductase (MNXR5569_i), EC 1.2.1.3, 1.2.1.5
   H2O + aldehyde + NAD(+) ⇌ 2 H(+) + NADH(2-) + fatty acid anion  (intracellular)
   Genes: MPQ_1244 or MetaCyc_GHJT_131_MONOMER or MetaCyc_GHJT_1244_MONOMER or MetaCyc_GHJT_1395_MONOMER

3. primary_alcohol:NAD+ oxidoreductase (MNXR5765_i), EC 1.1.1.1, 1.1.1.71
   H(+) + NADH(2-) + aldehyde ⇌ NAD(+) + a primary alcohol  (intracellular)
   Genes: MetaCyc_GHJT_774_MONOMER or MetaCyc_GHJT_1265_MONOMER or MetaCyc_GHJT_2636_MONOMER